Organism: Dactylellina haptotyla CBS 200.50. Proteins placed by automatic annotation (unreviewed entries).

Sub-pathway: GMP from XMP (L-Gln route)
Step 1 of 1: GMP synthase (glutamine-hydrolyzing) (EC 6.3.5.2). Genes: H072_5958 (S8BLF9)
  XMP + L-glutamine + ATP + H2O = GMP + L-glutamate + AMP + diphosphate + 2 H(+) [RHEA:11680]

Pathway: GMP biosynthesis (purine metabolism) in Dactylellina haptotyla CBS 200.50.
